UMP biosynthesis via de novo pathway in Flagellimonas lutimaris

Class: Pyrimidine metabolism. Proteins placed by automatic annotation (unreviewed entries).

Sub-pathway: (S)-dihydroorotate from bicarbonate
Step 1 of 3: carbamoyl-phosphate synthase (glutamine-hydrolyzing) (EC 6.3.5.5); glutaminase (EC 3.5.1.2). Genes: carA (D2V08_04000, A0A3A1N9K8)
  hydrogencarbonate + L-glutamine + 2 ATP + H2O = carbamoyl phosphate + L-glutamate + 2 ADP + phosphate + 2 H(+) [RHEA:18633]
  L-glutamine + H2O = L-glutamate + NH4(+) [RHEA:15889]
Step 2 of 3: aspartate carbamoyltransferase (EC 2.1.3.2). Genes: pyrB (D2V08_14565, A0A3A1N542)
  carbamoyl phosphate + L-aspartate = N-carbamoyl-L-aspartate + phosphate + H(+) [RHEA:20013]

Sub-pathway: orotate from (S)-dihydroorotate (quinone route)
Step 1 of 1: dihydroorotate dehydrogenase (quinone) (EC 1.3.5.2). Genes: pyrD (D2V08_12085, A0A3A1N7B5)
  (S)-dihydroorotate + a quinone = orotate + a quinol [RHEA:30187]

Sub-pathway: UMP from orotate
Step 1 of 2: orotate phosphoribosyltransferase (EC 2.4.2.10). Genes: pyrE (D2V08_02050, A0A3A1NAK7)
  orotidine 5'-phosphate + diphosphate = orotate + 5-phospho-alpha-D-ribose 1-diphosphate [RHEA:10380]
Step 2 of 2: orotidine-5'-phosphate decarboxylase (EC 4.1.1.23). Genes: pyrF (D2V08_13240, A0A3A1N4J8)
  orotidine 5'-phosphate + H(+) = UMP + CO2 [RHEA:11596]
